Organism: Bordetella flabilis. Proteins placed by automatic annotation (unreviewed entries).

Member: apolipoprotein N-acyltransferase (EC 2.3.1.269). Genes: lnt (BAU07_21675, A0A193GM68)
  N-terminal S-1,2-diacyl-sn-glyceryl-L-cysteinyl-[lipoprotein] + a glycerophospholipid = N-acyl-S-1,2-diacyl-sn-glyceryl-L-cysteinyl-[lipoprotein] + a 2-acyl-sn-glycero-3-phospholipid + H(+) [RHEA:48228]

Pathway: lipoprotein biosynthesis (N-acyl transfer) (protein modification) in Bordetella flabilis.
